Organism: Aspergillus rambellii. Proteins placed by automatic annotation (unreviewed entries).

Member: 4-hydroxybenzoate polyprenyltransferase (EC 2.5.1.39). Genes: ARAM_003091 (A0A0F8UAG3)
  an all-trans-polyprenyl diphosphate + 4-hydroxybenzoate = a 4-hydroxy-3-(all-trans-polyprenyl)benzoate + diphosphate [RHEA:44504]

Pathway: terpenoid biosynthesis (secondary metabolite biosynthesis) in Aspergillus rambellii.
